Protoheme biosynthesis in Modicisalibacter ilicicola DSM 19980

Class: Porphyrin-containing compound metabolism. Proteins placed by automatic annotation (unreviewed entries).

Sub-pathway: protoheme from protoporphyrin-IX
Step 1 of 1: protoporphyrin ferrochelatase (EC 4.98.1.1); coproporphyrin ferrochelatase (EC 4.99.1.9). Genes: hemH (SAMN02745148_00645, A0A1M4UI87)
  heme b + 2 H(+) = protoporphyrin IX + Fe(2+) [RHEA:22584]
  Fe-coproporphyrin III + 2 H(+) = coproporphyrin III + Fe(2+) [RHEA:49572]

Not placed at a step:
Other members. Genes: SAMN02745148_02284 (A0A1M5AJ24)
